Pathway: Antigen processing and presentation - Neogale vison (American mink)
KEGG pathway nvs04612
Organism: Neogale vison (American mink) (Eukaryotes > Animals > Mammals > Carnivora)
Genes are placed on KEGG's reference pathway by orthology. The organism may not use every step.
Class: Organismal Systems > Immune system

## Interactions and regulation (reference wiring, genes placed by orthology)
* IFNG activates PSME1 group (PSME1, PSME2, PSME3, 122918383 [PSME3]).
* TNF activates PSME1 group.
* TAPBP binds 122907014 [MHC1] group (122907014 [MHC1], 122911831 [MHC1], 122911837 [MHC1], 122911846 [MHC1], 122911852 [MHC1], 122911871 [MHC1], 122911891 [MHC1], 122915401 [MHC1]) and TAP1/TAP2.
* 122907014 [MHC1] group changes state to 122907014 [MHC1] group.
* 122907014 [MHC1] group activates 122894561 [TRAV] and KLRD1 group (KLRD1, 122890900 [KLRC1], 122890901 [KLRC1], 122890902 [KLRC1], 122891140 [KLRC1], 122891446 [KLRC1], 122891588 [KLRC1], 122891987 [KLRC1], 122892109 [KLRC1]).
* CD8A/CD8B binds 122907014 [MHC1] group.
* LGMN activates CD74/122892297 [CD74].
* CD74/122892297 [CD74] changes state to CD74/122892297 [CD74].
* CTSB group (CTSB, CTSS, 122916755 [CTSL], 122917617 [CTSL], 122917636 [CTSL], 122917637 [CTSL], 122917638 [CTSL]) activates CD74/122892297 [CD74].
* 122904655 [MHC2] group (122904655 [MHC2], 122904716 [MHC2], 122911007 [MHC2], 122911034 [MHC2], 122911086 [MHC2], 122911149 [MHC2], 122911160 [MHC2], 122911197 [MHC2], 122911212 [MHC2], 122911237 [MHC2], 122911244 [MHC2], 122911252 [MHC2], 122911259 [MHC2]) activates CD74/122892297 [CD74].
* CD4 binds 122904655 [MHC2] group.
* 122904655 [MHC2] group activates 122894561 [TRAV].
* CIITA activates RFX5/RFXANK/RFXAP, CREB1 and NFYA/NFYB/NFYC.
* 122904655 [MHC2] group changes state to 122904655 [MHC2] group.

## Genes
* CTSB (122889708): cathepsin B [K01363; EC 3.4.22.1]
* KLRD1 (122890898): natural killer cells antigen CD94 [K06516]
* 122890900: killer cell lectin-like receptor subfamily C1 [K06541]
* 122890901: killer cell lectin-like receptor subfamily C1 [K06541]
* 122890902: killer cell lectin-like receptor subfamily C1 [K06541]
* 122891140: killer cell lectin-like receptor subfamily C1 [K06541]
* CD4 (122891290): T-cell surface glycoprotein CD4 isoform X1 [K06454]
* IFNG (122891375): interferon gamma [K04687]
* 122891446: killer cell lectin-like receptor subfamily C1 [K06541]
* TAPBPL (122891462): tapasin-related protein isoform X1 [K28445]
* NFYB (122891479): nuclear transcription factor Y subunit beta [K08065]
* 122891588: killer cell lectin-like receptor subfamily C1 [K06541]
* HSPA4 (122891763): heat shock 70 kDa protein 4 [K09489]
* 122891987: killer cell lectin-like receptor subfamily C1 [K06541]
* 122892109: killer cell lectin-like receptor subfamily C1 [K06541]
* 122892297: CD74 antigen [K06505]
* HSP90AA1 (122892921): heat shock protein HSP 90-alpha [K04079]
* HSPA2 (122893556): heat shock-related 70 kDa protein 2 [K26598]
* PSME1 (122893614): proteasome activator complex subunit 1 [K06696]
* PSME2 (122893694): proteasome activator complex subunit 2 [K06697]
* B2M (122893839): beta-2-microglobulin [K08055]
* CD74 (122894041): HLA class II histocompatibility antigen gamma chain isoform X1 [K06505]
* LGMN (122894413): legumain [K01369; EC 3.4.22.34]
* PDIA3 (122894456): protein disulfide-isomerase A3 [K08056; EC 5.3.4.1]
* 122894561: T cell receptor alpha chain V region [K10784]
* CIITA (122895727): MHC class II transactivator isoform X1 [K08060; EC 2.7.11.1]
* NFYC (122899820): nuclear transcription factor Y subunit gamma isoform X1 [K08066]
* TNF (122899945): tumor necrosis factor isoform X1 [K03156]
* 122900394: heat shock protein HSP 90-beta-like [K04079]
* CTSS (122900434): cathepsin S [K01368; EC 3.4.22.27]
* RFX5 (122900504): DNA-binding protein RFX5 isoform X1 [K08061]
* CREB1 (122902244): cyclic AMP-responsive element-binding protein 1 isoform X1 [K05870]
* 122904655: MHC class II antigen [K06752]
* 122904716: MHC class II antigen [K06752]
* 122905415: heat shock cognate 71 kDa protein-like [K03283]
* PSME3 (122906171): proteasome activator complex subunit 3 [K06698]
* 122907014: MHC class I antigen [K06751]
* RFXAP (122907026): regulatory factor X-associated protein [K08063]
* NFYA (122907771): nuclear transcription factor Y subunit alpha isoform X1 [K08064]
* HSP90AB1 (122908716): heat shock protein HSP 90-beta [K04079]
* RFXANK (122909525): DNA-binding protein RFXANK isoform X1 [K08062]
* IFI30 (122909590): gamma-interferon-inducible lysosomal thiol reductase [K08059]
* CALR (122909675): calreticulin [K08057]
* TAPBP (122910811): TAP binding protein (tapasin) [K08058]
* 122911007: MHC class II antigen [K06752]
* 122911034: MHC class II antigen [K06752]
* 122911086: MHC class II antigen [K06752]
* 122911149: MHC class II antigen [K06752]
* 122911160: MHC class II antigen [K06752]
* TAP1 (122911173): antigen peptide transporter 1 [K05653; EC 7.4.2.14]
* TAP2 (122911181): antigen peptide transporter 2 isoform X1 [K05654; EC 7.4.2.14]
* 122911197: MHC class II antigen [K06752]
* 122911212: MHC class II antigen [K06752]
* 122911237: MHC class II antigen [K06752]
* 122911244: MHC class II antigen [K06752]
* 122911252: MHC class II antigen [K06752]
* 122911259: MHC class II antigen [K06752]
* 122911515: heat shock 70 kDa protein 1 [K03283]
* 122911522: heat shock 70 kDa protein 1-like [K03283]
* 122911831: MHC class I antigen [K06751]
* 122911837: MHC class I antigen [K06751]
* 122911846: MHC class I antigen [K06751]
* 122911852: MHC class I antigen [K06751]
* 122911871: MHC class I antigen [K06751]
* 122911891: MHC class I antigen [K06751]
* 122912303: heat shock protein HSP 90-alpha-like [K04079]
* HSPA8 (122912388): heat shock cognate 71 kDa protein [K03283]
* 122915401: MHC class I antigen [K06751]
* CD8A (122915749): T-cell surface glycoprotein CD8 alpha chain [K06458]
* CD8B (122915750): T-cell surface glycoprotein CD8 beta chain [K06459]
* CANX (122915778): calnexin [K08054]
* 122916755: procathepsin L-like [K01365; EC 3.4.22.15]
* HSPA5 (122917248): endoplasmic reticulum chaperone BiP [K09490; EC 5.6.1.10]
* 122917617: procathepsin L [K01365; EC 3.4.22.15]
* 122917636: procathepsin L-like [K01365; EC 3.4.22.15]
* 122917637: procathepsin L-like [K01365; EC 3.4.22.15]
* 122917638: procathepsin L-like [K01365; EC 3.4.22.15]
* 122918383: proteasome activator subunit 3 (PA28 gamma) [K06698]
* 122918447: heat shock protein HSP 90-alpha-like [K04079]

## Related pathways
* Proteasome; Natural killer cell mediated cytotoxicity; T cell receptor signaling pathway
